A KEGG organism pathway
Organism: Thermoanaerobacter mathranii (Prokaryotes > Bacteria > Clostridia > Thermoanaerobacter)
The steps and any description are KEGG's general ones. This genome's genes are matched to them by orthology.

Genes
* Tmath_1622: DNA polymerase III, alpha subunit [K02337; EC 2.7.7.7]
* Tmath_1243: DNA polymerase III, alpha subunit [K03763; EC 2.7.7.7]
* Tmath_0100: DNA polymerase III, subunits gamma and tau [K02343; EC 2.7.7.7]
* Tmath_0146: DNA polymerase III, delta prime subunit [K02341; EC 2.7.7.7]
* Tmath_0921: DNA polymerase III, delta subunit [K02340; EC 2.7.7.7]
* Tmath_0002: DNA polymerase III, beta subunit [K02338; EC 2.7.7.7]
* Tmath_2259: replicative DNA helicase [K02314; EC 5.6.2.3]
* Tmath_1555: DNA primase [K02316; EC 2.7.7.101]
* Tmath_2265: single-strand binding protein [K03111]
* Tmath_1209: Ribonuclease H [K03469; EC 3.1.26.4]
* Tmath_1295: Ribonuclease H [K03470; EC 3.1.26.4]
* Tmath_0650: DNA ligase, NAD-dependent [K01972; EC 6.5.1.2]

The pathway described above: DNA replication - Thermoanaerobacter mathranii
KEGG pathway tmt03030
Class: Genetic Information Processing > Replication and repair

A complex network of interacting proteins and enzymes is required for DNA replication. Generally, DNA replication follows a multistep enzymatic pathway. At the DNA replication fork, a DNA helicase (DnaB or MCM complex) precedes the DNA synthetic machinery and unwinds the duplex parental DNA in cooperation with the SSB or RPA. On the leading strand, replication occurs continuously in a 5 to 3 direction, whereas on the lagging strand, DNA replication occurs discontinuously by synthesis and joining of short Okazaki fragments. In prokaryotes, the leading strand replication apparatus consists of a DNA polymerase (pol III core), a sliding clamp (beta), and a clamp loader (gamma delta complex). The DNA primase (DnaG) is needed to form RNA primers. Normally, during replication of the lagging-strand DNA template, an RNA primer is removed either by an RNase H or by the 5 to 3 exonuclease activity of DNA pol I, and the DNA ligase joins the Okazaki fragments. In eukaryotes, three DNA polymerases (alpha, delta, and epsilon) have been identified. DNA primase forms a permanent complex with DNA polymerase alpha. PCNA and RFC function as a clamp and a clamp loader. FEN 1 and RNase H1 remove the RNA from the Okazaki fragments and DNA ligase I joins the DNA.
